Organism: Clostridioides difficile 630. Proteins placed by automatic annotation (unreviewed entries).

Sub-pathway: phosphatidylglycerol from CDP-diacylglycerol
Step 1 of 2: CDP-diacylglycerol--glycerol-3-phosphate 1-phosphatidyltransferase (EC 2.7.8.5). Genes: pgsA (CD630_13270, Q18BJ1)
  a CDP-1,2-diacyl-sn-glycerol + sn-glycerol 3-phosphate = a 1,2-diacyl-sn-glycero-3-phospho-(1'-sn-glycero-3'-phosphate) + CMP + H(+) [RHEA:12593]

Pathway: phosphatidylglycerol biosynthesis (phospholipid metabolism) in Clostridioides difficile 630.
